Organism: Zostera marina
Source: MapMan bin assignment (PLAZA 5.0)

Genes assigned to this bin (1):
- Zosma06g30100

MapMan bin: RNA processing > RNA surveillance > mRNA deadenylation-dependent decay > exoribonuclease (XRN4)
Identifier: 16.4.2.3
Parent bin: RNA processing > RNA surveillance > mRNA deadenylation-dependent decay
